L-methionine biosynthesis via de novo pathway in Paramaledivibacter caminithermalis DSM 15212

Class: Amino-acid biosynthesis. Proteins placed by automatic annotation (unreviewed entries).

Sub-pathway: L-homoserine from L-aspartate
Step 1 of 3: aspartate kinase (EC 2.7.2.4). Genes: SAMN02745912_00872 (A0A1M6LNV1), SAMN02745912_01563 (A0A1M6N4R3), SAMN02745912_02631 (A0A1M6QMF2)
  L-aspartate + ATP = 4-phospho-L-aspartate + ADP [RHEA:23776]
Step 2 of 3: aspartate-semialdehyde dehydrogenase (EC 1.2.1.11). Genes: asd (SAMN02745912_02367, A0A1M6PZG3)
  L-aspartate 4-semialdehyde + phosphate + NADP(+) = 4-phospho-L-aspartate + NADPH + H(+) [RHEA:24284]
Step 3 of 3: homoserine dehydrogenase (EC 1.1.1.3). Genes: SAMN02745912_02442 (A0A1M6Q647)
  L-homoserine + NADP(+) = L-aspartate 4-semialdehyde + NADPH + H(+) [RHEA:15761]

Sub-pathway: L-methionine from L-homocysteine (MetH route)
Step 1 of 1: methionine synthase (EC 2.1.1.13). Genes: SAMN02745912_00828 (A0A1M6LJ98)
  (6S)-5-methyl-5,6,7,8-tetrahydrofolate + L-homocysteine = (6S)-5,6,7,8-tetrahydrofolate + L-methionine [RHEA:11172]
